L-kynurenine degradation in Aureobasidium melanogenum CBS 110374

Class: Amino-acid degradation. Proteins placed by automatic annotation (unreviewed entries).

Sub-pathway: L-alanine and anthranilate from L-kynurenine
Step 1 of 1: kynureninase (EC 3.7.1.3). Genes: BNA5 (M437DRAFT_81942, A0A074VZ93)
  3-hydroxy-L-kynurenine + H2O = 3-hydroxyanthranilate + L-alanine + H(+) [RHEA:25143]
  L-kynurenine + H2O = anthranilate + L-alanine + H(+) [RHEA:16813]
